Aeromonas_bestiarum_S25_bc25__testmultiplegenomes_RAST_fbamodel_SEED_model (TheMEMOLab/SalmonMicrobialGenomeAtlas_SMGA): superpathway of chorismate metabolism
Organism: Aeromonas bestiarum
5 reactions and 4 genes.
The model file names no subsystems; reactions are grouped by the subsystem or pathway that their identifiers have in BiGG, VMH, KEGG or MetaCyc, so a group may be only a fragment of its pathway.

reaction | equation | compartment | EC | gene rule | PMID
rxn08333_c0: 1,4-dihydroxy-2-naphthoate octaprenyltransferase | 1-4-Dihydroxy-2-naphthoate + Farnesylfarnesylgeraniol => CO2 + PPi + 2-Demethylmenaquinol 8 | cytosol_0 | 2.5.1.74 | Aeromonas_bestiarum_S25_bc25__testmultiplegenomes.RAST.CDS.4397 | -
rxn08130_c0: S-adenosylmethione:2-demthylmenaquinole methyltransferase (menaquinone 8) | S-Adenosyl-L-methionine + 2-Demethylmenaquinol 8 <=> S-Adenosyl-homocysteine + H+ + Menaquinol 8 | cytosol_0 | 2.1.1.163 | Aeromonas_bestiarum_S25_bc25__testmultiplegenomes.RAST.CDS.169 | -
rxn08353_c0: 5 demethylubiquinone 8 methyltransferase | S-Adenosyl-L-methionine + 2-Octaprenyl-3-methyl-5-hydroxy-6-methoxy-1,4-benzoquinol <=> S-Adenosyl-homocysteine + H+ + Ubiquinol-8 | cytosol_0 | 2.1.1.64 | Aeromonas_bestiarum_S25_bc25__testmultiplegenomes.RAST.CDS.2585 | -
rxn09039_c0: 2-Octaprenyl-6-methoxy-benzoquinol methylase | S-Adenosyl-L-methionine + 2-Octaprenyl-6-methoxy-1,4-benzoquinol <=> S-Adenosyl-homocysteine + H+ + 2-Octaprenyl3-methyl-6-methoxy- 1,4-benzoquinol | cytosol_0 | 2.1.1.201 | Aeromonas_bestiarum_S25_bc25__testmultiplegenomes.RAST.CDS.169 | -
rxn00299_c0: GTP 7,8-8,9-dihydrolase | H2O + GTP => Formate + H+ + 7,8-Dihydroneopterin 3'-triphosphate | cytosol_0 | 3.5.4.16 | Aeromonas_bestiarum_S25_bc25__testmultiplegenomes.RAST.CDS.1727 | -

Genes: Aeromonas_bestiarum_S25_bc25__testmultiplegenomes.RAST.CDS.4397, Aeromonas_bestiarum_S25_bc25__testmultiplegenomes.RAST.CDS.2585, Aeromonas_bestiarum_S25_bc25__testmultiplegenomes.RAST.CDS.1727, Aeromonas_bestiarum_S25_bc25__testmultiplegenomes.RAST.CDS.169